Photosystem I in Thermobacillus composti KWC4

Genome GCF_000227705.2 (Bacilli); 1 of 17 orthologous groups present.

- PsaC, Photosystem I reaction center iron-sulfur center subunit VII, PsaC (COG5703): THECO_RS05125 (WP_015253994.1, 100 aa)
Not found in this genome: PsaA (COG5701), PsaB (COG5702), PsaD (COG5704), PsaE (COG5705), PsaF (COG5706), PsaI (COG5707), PsaJ (COG5708), PsaK (COG5709), PsaL (COG5710), PsaM (COG5711), Ycf4 (COG5712), Ycf3 (COG5713), Ycf37 (COG5714), Ycf33 (COG5715), LHCA5 (COG5743), PsaX (COG5745)
